(S)-3-hydroxy-3-methylglutaryl-CoA degradation in Vicugna pacos

Class: Metabolic intermediate metabolism. Proteins placed by automatic annotation (unreviewed entries).

Sub-pathway: acetoacetate from (S)-3-hydroxy-3-methylglutaryl-CoA
Step 1 of 1: hydroxymethylglutaryl-CoA lyase (EC 4.1.3.4). Genes: HMGCL (A0A6I9HUZ9), HMGCLL1 (A0A6I9IIM7)
  (3S)-3-hydroxy-3-methylglutaryl-CoA = acetoacetate + acetyl-CoA [RHEA:24404]
